L-alanine degradation via transaminase pathway in Poecilia mexicana

Class: Amino-acid degradation. Proteins placed by automatic annotation (unreviewed entries).

Sub-pathway: pyruvate from L-alanine
Step 1 of 1: alanine transaminase (EC 2.6.1.2). Genes: ENSPMEG00000002706.1 (A0A3B3WFM3), ENSPMEG00000002614.1 (A0A3B3WFV7), ENSPMEG00000002715.1 (A0A3B3WG30), ENSPMEG00000022990.1 (A0A3B3XXH2), ENSPMEG00000006769.1 (A0A3B3YAS2), ENSPMEG00000022143.1 (A0A3B3Z2U7)
  L-alanine + 2-oxoglutarate = pyruvate + L-glutamate [RHEA:19453]
